L-valine biosynthesis in Natronococcus amylolyticus DSM 10524

Class: Amino-acid biosynthesis. Proteins placed by automatic annotation (unreviewed entries).

Sub-pathway: L-valine from pyruvate
Step 1 of 4: acetolactate synthase (EC 2.2.1.6). Genes: C491_21241 (L9WVH8)
  2 pyruvate + H(+) = (2S)-2-acetolactate + CO2 [RHEA:25249]
Step 2 of 4: ketol-acid reductoisomerase (NADP(+)) (EC 1.1.1.86); ketol-acid reductoisomerase [NAD(P)(+)] (EC 1.1.1.383); ketol-acid reductoisomerase (NAD(+)) (EC 1.1.1.382). Genes: ilvC (C491_21231, L9WYM1)
  (2R)-2,3-dihydroxy-3-methylbutanoate + NADP(+) = (2S)-2-acetolactate + NADPH + H(+) [RHEA:22068]
  (2R,3R)-2,3-dihydroxy-3-methylpentanoate + NADP(+) = (S)-2-ethyl-2-hydroxy-3-oxobutanoate + NADPH + H(+) [RHEA:13493]
  (2R)-2,3-dihydroxy-3-methylbutanoate + NAD(+) = (2S)-2-acetolactate + NADH + H(+) [RHEA:30627]
Step 3 of 4: dihydroxy-acid dehydratase (EC 4.2.1.9). Genes: ilvD (C491_20647, L9WWR8)
  (2R,3R)-2,3-dihydroxy-3-methylpentanoate = (S)-3-methyl-2-oxopentanoate + H2O [RHEA:27694]
  (2R)-2,3-dihydroxy-3-methylbutanoate = 3-methyl-2-oxobutanoate + H2O [RHEA:24809]
Step 4 of 4: branched-chain-amino-acid transaminase (EC 2.6.1.42). Genes: ilvE (C491_21446, L9WWG9)
  L-valine + 2-oxoglutarate = 3-methyl-2-oxobutanoate + L-glutamate [RHEA:24813]
  L-isoleucine + 2-oxoglutarate = (S)-3-methyl-2-oxopentanoate + L-glutamate [RHEA:24801]
  L-leucine + 2-oxoglutarate = 4-methyl-2-oxopentanoate + L-glutamate [RHEA:18321]

Not placed at a step:
Other members. Genes: C491_21236 (L9WVE2)
